Ubiquinone and other terpenoid-quinone biosynthesis in Paraburkholderia fungorum
Subsystem of Paraburkholderia_fungorum_MAG_01__testmultiplegenomes_RAST_fbamodel_SEED_model (TheMEMOLab/SalmonMicrobialGenomeAtlas_SMGA), a genome-scale metabolic model of Paraburkholderia fungorum. It holds 14 reactions and 10 genes.
The model file names no subsystems; reactions are grouped by the subsystem or pathway that their identifiers have in BiGG, VMH, KEGG or MetaCyc, so a group may be only a fragment of its pathway.

- 4-Hydroxybenzoate + Solanesyl diphosphate → PPi + H+ + Nonaprenyl-4-hydroxybenzoate in the cytosol_0. solanesyl-diphosphate:4-hydroxybenzoate nonaprenyltransferase (EC 2.5.1.39), encoded by Paraburkholderia_fungorum_MAG_01__testmultiplegenomes.RAST.CDS.2006.
- 2-Oxoglutarate + L-Tyrosine ⇌ L-Glutamate + p-hydroxyphenylpyruvate in the cytosol_0. L-Tyrosine:2-oxoglutarate aminotransferase (EC 2.6.1.1, 2.6.1.5, 2.6.1.57), encoded by Paraburkholderia_fungorum_MAG_01__testmultiplegenomes.RAST.CDS.1555 or (Paraburkholderia_fungorum_MAG_01__testmultiplegenomes.RAST.CDS.1204 and (Paraburkholderia_fungorum_MAG_01__testmultiplegenomes.RAST.CDS.2331 or Paraburkholderia_fungorum_MAG_01__testmultiplegenomes.RAST.CDS.1701)).
- O2 + p-hydroxyphenylpyruvate → CO2 + Homogentisate in the cytosol_0. 4 Hydroxyphenylpyruvate oxygen oxidoreductase hydroxylating decarboxylating (EC 1.13.11.27), encoded by Paraburkholderia_fungorum_MAG_01__testmultiplegenomes.RAST.CDS.836 or Paraburkholderia_fungorum_MAG_01__testmultiplegenomes.RAST.CDS.1856.
- 4-Hydroxybenzoate + Farnesylfarnesylgeraniol → PPi + H+ + 3-Octaprenyl-4-hydroxybenzoate in the cytosol_0. all trans octaprenyl diphosphate 4 hydroxybenzoate 3 octaprenyltransferase (EC 2.5.1.-, 2.5.1.39), encoded by Paraburkholderia_fungorum_MAG_01__testmultiplegenomes.RAST.CDS.2006.
- 3-Octaprenyl-4-hydroxybenzoate + H+ → 2-Octaprenylphenol + CO2 in the cytosol_0. 3 octaprenyl 4 hydroxybenzoate carboxy lyase (EC 4.1.1.-), encoded by unknown gene.
- NADPH + O2 + H+ + 2-Octaprenylphenol → H2O + NADP + 2-Octaprenyl-6-hydroxyphenol in the cytosol_0. rxn03394 (EC 1.14.13.-), encoded by Paraburkholderia_fungorum_MAG_01__testmultiplegenomes.RAST.CDS.1754.
- S-Adenosyl-L-methionine + 2-Octaprenyl-6-hydroxyphenol ⇌ S-Adenosyl-homocysteine + H+ + 2-Octaprenyl-6-methoxyphenol in the cytosol_0. S adenosyl L methionine 3 all trans octaprenylbenzene 1 2 diol 2 O methyltransferase (EC 2.1.1.222), encoded by Paraburkholderia_fungorum_MAG_01__testmultiplegenomes.RAST.CDS.1197 or Paraburkholderia_fungorum_MAG_01__testmultiplegenomes.RAST.CDS.1197.
- S-Adenosyl-L-methionine + 2-Octaprenyl-3-methyl-5-hydroxy-6-methoxy-1,4-benzoquinone ⇌ S-Adenosyl-homocysteine + H+ + Ubiquinone-8 in the cytosol_0. 3-demethylubiquinone-9 3-o-methyltransferase (EC 2.1.1.64), encoded by Paraburkholderia_fungorum_MAG_01__testmultiplegenomes.RAST.CDS.1197 or Paraburkholderia_fungorum_MAG_01__testmultiplegenomes.RAST.CDS.1197.
- NADPH + O2 + 2-Octaprenyl-6-methoxyphenol → H2O + NADP + H+ + 2-Octaprenyl-6-methoxy-1,4-benzoquinone in the cytosol_0. rxn03396 (EC 1.14.13.-), encoded by Paraburkholderia_fungorum_MAG_01__testmultiplegenomes.RAST.CDS.2107.
- 2-Octaprenyl-6-methoxy-1,4-benzoquinone + S-Adenosyl-L-methionine → S-Adenosyl-homocysteine + H+ + 2-Octaprenyl-3-methyl-6-methoxy-1,4-benzoquinone in the cytosol_0. rxn03397_c0 (EC 2.1.1.201), encoded by unknown gene.
- 2-Octaprenyl-3-methyl-6-methoxy-1,4-benzoquinone + H+ + NADPH + O2 → 2-Octaprenyl-3-methyl-5-hydroxy-6-methoxy-1,4-benzoquinone + H2O + NADP in the cytosol_0. 2 Octaprenyl 3 methyl 6 methoxy 1 4 benzoquinone NADPH2 oxygen oxidoreductase (EC 1.14.13.-), encoded by unknown gene.
- Chorismate → Isochorismate in the cytosol_0. Chorismate hydroxymutase (EC 5.4.4.2, 5.4.99.6), encoded by unknown gene.
- SHCHC → H2O + Succinylbenzoate in the cytosol_0. 1R 6R 6 hydroxy 2 succinylcyclohexa 2 4 diene 1 carboxylate hydrolyase 2 succinylbenzoate forming (EC 4.2.1.113), encoded by unknown gene.
- ATP + Succinylbenzoate + CoA → Succinylbenzoyl-CoA + PPi + H+ + AMP in the cytosol_0. O-Succinylbenzoate:CoA ligase (AMP-forming) (EC 6.2.1.26), encoded by unknown gene.